Peptidoglycan recycling in Runella rosea

Class: Cell wall biogenesis. Proteins placed by automatic annotation (unreviewed entries).

Member: anhydro-N-acetylmuramic acid kinase (EC 2.7.1.170). Genes: anmK (DR864_25910, A0A344TQK9)
  1,6-anhydro-N-acetyl-beta-muramate + ATP + H2O = N-acetyl-D-muramate 6-phosphate + ADP + H(+) [RHEA:24952]
